Organism: Melghiribacillus thermohalophilus. Proteins placed by automatic annotation (unreviewed entries).

Member: 3-hydroxyacyl-CoA dehydrogenase (EC 1.1.1.35). Genes: EDD68_11964 (A0A4R3MS76)
  a (3S)-3-hydroxyacyl-CoA + NAD(+) = a 3-oxoacyl-CoA + NADH + H(+) [RHEA:22432]

Pathway: fatty acid beta-oxidation (lipid metabolism) in Melghiribacillus thermohalophilus.
